AMP biosynthesis via salvage pathway in Spirosoma linguale DSM 74

Class: Purine metabolism. Proteins placed by automatic annotation (unreviewed entries).

Sub-pathway: AMP from ADP
Step 1 of 1: adenylate kinase (EC 2.7.4.3). Genes: adk (Slin_5094, D2QD63)
  AMP + ATP = 2 ADP [RHEA:12973]
